A KEGG organism pathway
Organism: Bacillus sonorensis (Prokaryotes > Bacteria > Bacilli > Bacillus)
Genes are placed on KEGG's reference pathway by orthology. The organism may not use every step.

Reaction sequence 1:
1. Acetyl-[acyl-carrier protein] + Malonyl-[acyl-carrier protein] => Acetoacetyl-[acp]. Acetyl-[acyl-carrier protein] + Malonyl-[acyl-carrier protein] <=> Acetoacetyl-[acp] + CO2 + Acyl-carrier protein (R04355, EC 2.3.1.179). Catalysed by 3-oxoacyl-[acyl-carrier-protein] synthase II: fabF (S101395_00846), S101395_03621.
2. Acetoacetyl-[acp] <=> (3R)-3-Hydroxybutanoyl-[acyl-carrier protein]. (3R)-3-Hydroxybutanoyl-[acyl-carrier protein] + NADP+ <=> Acetoacetyl-[acp] + NADPH + H+ (R04533, EC 1.1.1.100). Catalysed by 3-oxoacyl-[acyl-carrier protein] reductase: fabG (S101395_01418), S101395_01704, S101395_03041, S101395_03141, S101395_03348, S101395_04397, S101395_04718.
3. (3R)-3-Hydroxybutanoyl-[acyl-carrier protein] <=> But-2-enoyl-[acyl-carrier protein]. (3R)-3-Hydroxybutanoyl-[acyl-carrier protein] <=> But-2-enoyl-[acyl-carrier protein] + H2O (R04428, EC 4.2.1.59). Catalysed by 3-hydroxyacyl-[acyl-carrier-protein] dehydratase: fabZ (S101395_00517), S101395_04525.
4. But-2-enoyl-[acyl-carrier protein] <=> Butyryl-[acp]. Butyryl-[acp] + NAD+ <=> But-2-enoyl-[acyl-carrier protein] + NADH + H+ (R04429, EC 1.3.1.9). Catalysed by enoyl-[acyl-carrier protein] reductase I: fabI (S101395_03583). Alternatively: Butyryl-[acp] + NADP+ <=> But-2-enoyl-[acyl-carrier protein] + NADPH + H+ (R04430, EC 1.3.1.10, 1.3.1.104). Catalysed by enoyl-[acyl-carrier protein] reductase I: fabI; enoyl-[acyl-carrier protein] reductase III: phbB (S101395_01084).
5. Butyryl-[acp] + Malonyl-[acyl-carrier protein] => 3-Oxohexanoyl-[acp]. Butyryl-[acp] + Malonyl-[acyl-carrier protein] <=> 3-Oxohexanoyl-[acp] + CO2 + Acyl-carrier protein (R04952, EC 2.3.1.179). Catalysed by 3-oxoacyl-[acyl-carrier-protein] synthase II: fabF, S101395_03621.
6. 3-Oxohexanoyl-[acp] <=> (3R)-3-Hydroxyhexanoyl-[acyl-carrier protein]. (3R)-3-Hydroxyhexanoyl-[acyl-carrier protein] + NADP+ <=> 3-Oxohexanoyl-[acp] + NADPH + H+ (R04953, EC 1.1.1.100). Catalysed by 3-oxoacyl-[acyl-carrier protein] reductase: fabG, S101395_01704, S101395_03041, S101395_03141, S101395_03348, S101395_04397, S101395_04718.
7. (3R)-3-Hydroxyhexanoyl-[acyl-carrier protein] <=> trans-Hex-2-enoyl-[acp]. (3R)-3-Hydroxyhexanoyl-[acyl-carrier protein] <=> trans-Hex-2-enoyl-[acp] + H2O (R04954, EC 4.2.1.59). Catalysed by 3-hydroxyacyl-[acyl-carrier-protein] dehydratase: fabZ, S101395_04525.
8. trans-Hex-2-enoyl-[acp] <=> Hexanoyl-[acp]. Hexanoyl-[acp] + NAD+ <=> trans-Hex-2-enoyl-[acp] + NADH + H+ (R04955, EC 1.3.1.9). Catalysed by enoyl-[acyl-carrier protein] reductase I: fabI. Alternatively: Hexanoyl-[acp] + NADP+ <=> trans-Hex-2-enoyl-[acp] + NADPH + H+ (R04956, EC 1.3.1.10, 1.3.1.104). Catalysed by enoyl-[acyl-carrier protein] reductase I: fabI; enoyl-[acyl-carrier protein] reductase III: phbB.
9. Hexanoyl-[acp] + Malonyl-[acyl-carrier protein] => 3-Oxooctanoyl-[acp]. Hexanoyl-[acp] + Malonyl-[acyl-carrier protein] <=> 3-Oxooctanoyl-[acp] + CO2 + Acyl-carrier protein (R04957, EC 2.3.1.179). Catalysed by 3-oxoacyl-[acyl-carrier-protein] synthase II: fabF, S101395_03621.
10. 3-Oxooctanoyl-[acp] <=> (3R)-3-Hydroxyoctanoyl-[acyl-carrier protein]. (3R)-3-Hydroxyoctanoyl-[acyl-carrier protein] + NADP+ <=> 3-Oxooctanoyl-[acp] + NADPH + H+ (R04536, EC 1.1.1.100). Catalysed by 3-oxoacyl-[acyl-carrier protein] reductase: fabG, S101395_01704, S101395_03041, S101395_03141, S101395_03348, S101395_04397, S101395_04718.
11. (3R)-3-Hydroxyoctanoyl-[acyl-carrier protein] <=> trans-Oct-2-enoyl-[acp]. (3R)-3-Hydroxyoctanoyl-[acyl-carrier protein] <=> trans-Oct-2-enoyl-[acp] + H2O (R04537, EC 4.2.1.59). Catalysed by 3-hydroxyacyl-[acyl-carrier-protein] dehydratase: fabZ, S101395_04525.
12. trans-Oct-2-enoyl-[acp] <=> Octanoyl-[acp]. Octanoyl-[acp] + NAD+ <=> trans-Oct-2-enoyl-[acp] + NADH + H+ (R04958, EC 1.3.1.9). Catalysed by enoyl-[acyl-carrier protein] reductase I: fabI. Alternatively: Octanoyl-[acp] + NADP+ <=> trans-Oct-2-enoyl-[acp] + NADPH + H+ (R04959, EC 1.3.1.10, 1.3.1.104). Catalysed by enoyl-[acyl-carrier protein] reductase I: fabI; enoyl-[acyl-carrier protein] reductase III: phbB.
13. Octanoyl-[acp] + Malonyl-[acyl-carrier protein] => 3-Oxodecanoyl-[acp]. Octanoyl-[acp] + Malonyl-[acyl-carrier protein] <=> 3-Oxodecanoyl-[acp] + CO2 + Acyl-carrier protein (R04960, EC 2.3.1.179). Catalysed by 3-oxoacyl-[acyl-carrier-protein] synthase II: fabF, S101395_03621.
14. 3-Oxodecanoyl-[acp] <=> (3R)-3-Hydroxydecanoyl-[acyl-carrier protein]. (3R)-3-Hydroxydecanoyl-[acyl-carrier protein] + NADP+ <=> 3-Oxodecanoyl-[acp] + NADPH (R04534, EC 1.1.1.100). Catalysed by 3-oxoacyl-[acyl-carrier protein] reductase: fabG, S101395_01704, S101395_03041, S101395_03141, S101395_03348, S101395_04397, S101395_04718.
15. (3R)-3-Hydroxydecanoyl-[acyl-carrier protein] <=> trans-Dec-2-enoyl-[acp]. (3R)-3-Hydroxydecanoyl-[acyl-carrier protein] <=> trans-Dec-2-enoyl-[acp] + H2O (R04535, EC 4.2.1.59). Catalysed by 3-hydroxyacyl-[acyl-carrier-protein] dehydratase: fabZ, S101395_04525.
16. trans-Dec-2-enoyl-[acp] <=> Decanoyl-[acp]. Decanoyl-[acp] + NAD+ <=> trans-Dec-2-enoyl-[acp] + NADH + H+ (R04961, EC 1.3.1.9). Catalysed by enoyl-[acyl-carrier protein] reductase I: fabI. Alternatively: Decanoyl-[acp] + NADP+ <=> trans-Dec-2-enoyl-[acp] + NADPH + H+ (R04962, EC 1.3.1.10, 1.3.1.104). Catalysed by enoyl-[acyl-carrier protein] reductase I: fabI; enoyl-[acyl-carrier protein] reductase III: phbB.
17. Decanoyl-[acp] + Malonyl-[acyl-carrier protein] => 3-Oxododecanoyl-[acp]. Decanoyl-[acp] + Malonyl-[acyl-carrier protein] <=> 3-Oxododecanoyl-[acp] + CO2 + Acyl-carrier protein (R04963, EC 2.3.1.179). Catalysed by 3-oxoacyl-[acyl-carrier-protein] synthase II: fabF, S101395_03621.
18. 3-Oxododecanoyl-[acp] <=> (3R)-3-Hydroxydodecanoyl-[acyl-carrier protein]. (3R)-3-Hydroxydodecanoyl-[acyl-carrier protein] + NADP+ <=> 3-Oxododecanoyl-[acp] + NADPH + H+ (R04964, EC 1.1.1.100). Catalysed by 3-oxoacyl-[acyl-carrier protein] reductase: fabG, S101395_01704, S101395_03041, S101395_03141, S101395_03348, S101395_04397, S101395_04718.
19. (3R)-3-Hydroxydodecanoyl-[acyl-carrier protein] <=> trans-Dodec-2-enoyl-[acp]. (3R)-3-Hydroxydodecanoyl-[acyl-carrier protein] <=> trans-Dodec-2-enoyl-[acp] + H2O (R04965, EC 4.2.1.59). Catalysed by 3-hydroxyacyl-[acyl-carrier-protein] dehydratase: fabZ, S101395_04525.
20. trans-Dodec-2-enoyl-[acp] <=> Dodecanoyl-[acyl-carrier protein]. Dodecanoyl-[acyl-carrier protein] + NAD+ <=> trans-Dodec-2-enoyl-[acp] + NADH + H+ (R04724, EC 1.3.1.9). Catalysed by enoyl-[acyl-carrier protein] reductase I: fabI. Alternatively: Dodecanoyl-[acyl-carrier protein] + NADP+ <=> trans-Dodec-2-enoyl-[acp] + NADPH + H+ (R04725, EC 1.3.1.10, 1.3.1.104). Catalysed by enoyl-[acyl-carrier protein] reductase I: fabI; enoyl-[acyl-carrier protein] reductase III: phbB.
21. Dodecanoyl-[acyl-carrier protein] + Malonyl-[acyl-carrier protein] => 3-Oxotetradecanoyl-[acp]. Dodecanoyl-[acyl-carrier protein] + Malonyl-[acyl-carrier protein] <=> 3-Oxotetradecanoyl-[acp] + CO2 + Acyl-carrier protein (R04726, EC 2.3.1.179). Catalysed by 3-oxoacyl-[acyl-carrier-protein] synthase II: fabF, S101395_03621.
22. 3-Oxotetradecanoyl-[acp] <=> (3R)-3-Hydroxytetradecanoyl-[acyl-carrier protein]. (3R)-3-Hydroxytetradecanoyl-[acyl-carrier protein] + NADP+ <=> 3-Oxotetradecanoyl-[acp] + NADPH + H+ (R04566, EC 1.1.1.100). Catalysed by 3-oxoacyl-[acyl-carrier protein] reductase: fabG, S101395_01704, S101395_03041, S101395_03141, S101395_03348, S101395_04397, S101395_04718.
23. (3R)-3-Hydroxytetradecanoyl-[acyl-carrier protein] <=> trans-Tetradec-2-enoyl-[acp]. (3R)-3-Hydroxytetradecanoyl-[acyl-carrier protein] <=> trans-Tetradec-2-enoyl-[acp] + H2O (R04568, EC 4.2.1.59). Catalysed by 3-hydroxyacyl-[acyl-carrier-protein] dehydratase: fabZ, S101395_04525.
24. trans-Tetradec-2-enoyl-[acp] <=> Tetradecanoyl-[acp]. Tetradecanoyl-[acp] + NAD+ <=> trans-Tetradec-2-enoyl-[acp] + NADH + H+ (R04966, EC 1.3.1.9). Catalysed by enoyl-[acyl-carrier protein] reductase I: fabI. Alternatively: Tetradecanoyl-[acp] + NADP+ <=> trans-Tetradec-2-enoyl-[acp] + NADPH + H+ (R04967, EC 1.3.1.10, 1.3.1.104). Catalysed by enoyl-[acyl-carrier protein] reductase I: fabI; enoyl-[acyl-carrier protein] reductase III: phbB.
25. Tetradecanoyl-[acp] + Malonyl-[acyl-carrier protein] => 3-Oxohexadecanoyl-[acp]. Tetradecanoyl-[acp] + Malonyl-[acyl-carrier protein] <=> 3-Oxohexadecanoyl-[acp] + CO2 + Acyl-carrier protein (R04968, EC 2.3.1.179). Catalysed by 3-oxoacyl-[acyl-carrier-protein] synthase II: fabF, S101395_03621.
26. 3-Oxohexadecanoyl-[acp] <=> (3R)-3-Hydroxypalmitoyl-[acyl-carrier protein]. (3R)-3-Hydroxypalmitoyl-[acyl-carrier protein] + NADP+ <=> 3-Oxohexadecanoyl-[acp] + NADPH + H+ (R04543, EC 1.1.1.100). Catalysed by 3-oxoacyl-[acyl-carrier protein] reductase: fabG, S101395_01704, S101395_03041, S101395_03141, S101395_03348, S101395_04397, S101395_04718.
27. (3R)-3-Hydroxypalmitoyl-[acyl-carrier protein] <=> trans-Hexadec-2-enoyl-[acp]. (3R)-3-Hydroxypalmitoyl-[acyl-carrier protein] <=> trans-Hexadec-2-enoyl-[acp] + H2O (R04544, EC 4.2.1.59). Catalysed by 3-hydroxyacyl-[acyl-carrier-protein] dehydratase: fabZ, S101395_04525.
28. trans-Hexadec-2-enoyl-[acp] <=> Hexadecanoyl-[acp]. Hexadecanoyl-[acp] + NAD+ <=> trans-Hexadec-2-enoyl-[acp] + NADH + H+ (R04969, EC 1.3.1.9). Catalysed by enoyl-[acyl-carrier protein] reductase I: fabI. Alternatively: Hexadecanoyl-[acp] + NADP+ <=> trans-Hexadec-2-enoyl-[acp] + NADPH + H+ (R04970, EC 1.3.1.10, 1.3.1.104). Catalysed by enoyl-[acyl-carrier protein] reductase I: fabI; enoyl-[acyl-carrier protein] reductase III: phbB.

Reaction sequence 2 (genes listed for only part of it):
1. Acetyl-CoA <=> Malonyl-CoA. ATP + Acetyl-CoA + HCO3- <=> ADP + Orthophosphate + Malonyl-CoA (R00742, EC 6.4.1.2). Catalysed by acetyl-CoA carboxylase, biotin carboxylase subunit: accC (S101395_01992), S101395_02492; acetyl-CoA carboxylase carboxyl transferase subunit alpha: accA (S101395_01430); acetyl-CoA carboxylase carboxyl transferase subunit beta: accD (S101395_01429); acetyl-CoA carboxylase biotin carboxyl carrier protein: S101395_01991, S101395_02493.
2. Malonyl-CoA => Malonyl-[acyl-carrier protein]. Malonyl-CoA + Acyl-carrier protein <=> CoA + Malonyl-[acyl-carrier protein] (R01626, EC 2.3.1.39). Catalysed by [acyl-carrier-protein] S-malonyltransferase: fabD (S101395_03142).
3. From the substrate of step 1: Acetyl-CoA => Acetyl-[acyl-carrier protein]. Reaction R01624. No gene is listed for this step.
4. Acetyl-[acyl-carrier protein] + Malonyl-[acyl-carrier protein] => Acetoacetyl-[acp]. Reaction R04355 (fabF, S101395_03621), as in step 1 of reaction sequence 1.
* Alternative to steps 3-4: Acetyl-CoA + Malonyl-[acyl-carrier protein] => Acetoacetyl-[acp]. Acetyl-CoA + Malonyl-[acyl-carrier protein] <=> Acetoacetyl-[acp] + CoA + CO2 (R10707, EC 2.3.1.180). Catalysed by 3-oxoacyl-[acyl-carrier-protein] synthase III: fabH (S101395_03622), S101395_03737.

Further reactions:
* Hexadecanoic acid => Palmitoyl-CoA. ATP + Hexadecanoic acid + CoA <=> AMP + Palmitoyl-CoA + Diphosphate (R01280, EC 6.2.1.3). Catalysed by long-chain-fatty-acid---CoA ligase: acsL (S101395_01496), S101395_03730.
* Acyl-[acyl-carrier protein] + Malonyl-[acyl-carrier protein] => 3-Oxoacyl-[acyl-carrier protein]. Acyl-[acyl-carrier protein] + Malonyl-[acyl-carrier protein] <=> 3-Oxoacyl-[acyl-carrier protein] + CO2 + Acyl-carrier protein (R02768, EC 2.3.1.179). Catalysed by 3-oxoacyl-[acyl-carrier-protein] synthase II: fabF, S101395_03621.
* 3-Oxoacyl-[acyl-carrier protein] <=> (3R)-3-Hydroxyacyl-[acyl-carrier protein]. (3R)-3-Hydroxyacyl-[acyl-carrier protein] + NADP+ <=> 3-Oxoacyl-[acyl-carrier protein] + NADPH + H+ (R02767, EC 1.1.1.100). Catalysed by 3-oxoacyl-[acyl-carrier protein] reductase: fabG, S101395_01704, S101395_03041, S101395_03141, S101395_03348, S101395_04397, S101395_04718.
* (3R)-3-Hydroxyacyl-[acyl-carrier protein] <=> trans-2,3-Dehydroacyl-[acyl-carrier protein]. (3R)-3-Hydroxyacyl-[acyl-carrier protein] <=> trans-2,3-Dehydroacyl-[acyl-carrier protein] + H2O (R10208, EC 4.2.1.59). Catalysed by 3-hydroxyacyl-[acyl-carrier-protein] dehydratase: fabZ, S101395_04525.
* trans-2,3-Dehydroacyl-[acyl-carrier protein] <=> Acyl-[acyl-carrier protein]. Acyl-[acyl-carrier protein] + NAD+ <=> trans-2,3-Dehydroacyl-[acyl-carrier protein] + NADH + H+ (R01403, EC 1.3.1.9). Catalysed by enoyl-[acyl-carrier protein] reductase I: fabI.
* trans-2,3-Dehydroacyl-[acyl-carrier protein] <=> Acyl-[acyl-carrier protein]. Acyl-[acyl-carrier protein] + NADP+ <=> trans-2,3-Dehydroacyl-[acyl-carrier protein] + NADPH + H+ (R01404, EC 1.3.1.10, 1.3.1.104). Catalysed by enoyl-[acyl-carrier protein] reductase I: fabI; enoyl-[acyl-carrier protein] reductase III: phbB.
* Hexadecanoyl-[acp] + Malonyl-[acyl-carrier protein] => 3-Oxostearoyl-[acp]. Hexadecanoyl-[acp] + Malonyl-[acyl-carrier protein] <=> 3-Oxostearoyl-[acp] + Acyl-carrier protein + CO2 (R07762, EC 2.3.1.179). Catalysed by 3-oxoacyl-[acyl-carrier-protein] synthase II: fabF, S101395_03621.
* 3-Oxostearoyl-[acp] <=> (3R)-3-Hydroxyoctadecanoyl-[acyl-carrier protein]. 3-Oxostearoyl-[acp] + NADPH + H+ <=> (3R)-3-Hydroxyoctadecanoyl-[acyl-carrier protein] + NADP+ (R07763, EC 1.1.1.100). Catalysed by 3-oxoacyl-[acyl-carrier protein] reductase: fabG, S101395_01704, S101395_03041, S101395_03141, S101395_03348, S101395_04397, S101395_04718.
* (3R)-3-Hydroxyoctadecanoyl-[acyl-carrier protein] <=> (2E)-Octadecenoyl-[acp]. (3R)-3-Hydroxyoctadecanoyl-[acyl-carrier protein] <=> (2E)-Octadecenoyl-[acp] + H2O (R07764, EC 2.3.1.-, 4.2.1.-). Catalysed by 3-hydroxyacyl-[acyl-carrier-protein] dehydratase: fabZ, S101395_04525.
* (2E)-Octadecenoyl-[acp] <=> Octadecanoyl-[acyl-carrier protein]. (2E)-Octadecenoyl-[acp] + NADH + H+ <=> Octadecanoyl-[acyl-carrier protein] + NAD+ (R07765, EC 1.3.1.9). Catalysed by enoyl-[acyl-carrier protein] reductase I: fabI.
* Long-chain fatty acid => Long-chain acyl-CoA. ATP + Long-chain fatty acid + CoA <=> AMP + Diphosphate + Long-chain acyl-CoA (R00390, EC 6.2.1.3). Catalysed by long-chain-fatty-acid---CoA ligase: acsL, S101395_03730.

Other genes on the map:
* S101395_03140: Acyl carrier protein [K02078]

Name of this pathway: Fatty acid biosynthesis - Bacillus sonorensis
KEGG pathway bson00061
Class: Metabolism > Lipid metabolism

Modules complete in this genome:
* beta-Oxidation, acyl-CoA synthesis (M00086)
* Fatty acid biosynthesis, initiation (M00082)
* Fatty acid biosynthesis, elongation (M00083)
